Organism: Gossypium hirsutum
Source: MapMan bin assignment (PLAZA 5.0)

Genes assigned to this bin (2):
- Gohir.A11G115900
- Gohir.D11G120800

MapMan bin: Protein modification > phosphorylation > protein kinase (WEE)
Identifier: 18.4.19
Parent bin: Protein modification > phosphorylation
